# RNA processing > pre-mRNA splicing > intron-lariat-RNA degrading

Organism: Triticum dicoccoides
Source: MapMan bin assignment (PLAZA 5.0)

RNA processing > pre-mRNA splicing > intron-lariat-RNA degrading > intron-lariat-RNA degrading enzyme (DBR1) (2):
- LOC119286820 (lariat debranching enzyme-like)
- LOC119294897 (lariat debranching enzyme-like)

Identifier: 16.2.8
Parent bin: RNA processing > pre-mRNA splicing
Child terms with annotated genes: RNA processing > pre-mRNA splicing > intron-lariat-RNA degrading > intron-lariat-RNA degrading enzyme (DBR1) (2)
